Organism: Lupinus albus
Source: MapMan bin assignment (PLAZA 5.0)

Genes assigned to this bin (141):
Lalb_Chr01g0005211, Lalb_Chr01g0005881, Lalb_Chr01g0005891, Lalb_Chr01g0006061, Lalb_Chr01g0016311, Lalb_Chr01g0018541, Lalb_Chr01g0018561, Lalb_Chr01g0021641, Lalb_Chr02g0144831, Lalb_Chr02g0145281, Lalb_Chr02g0145291, Lalb_Chr02g0150811, Lalb_Chr02g0155551, Lalb_Chr02g0155571, Lalb_Chr02g0156961, Lalb_Chr02g0158931, Lalb_Chr02g0158941, Lalb_Chr02g0158961, Lalb_Chr03g0028941, Lalb_Chr03g0030021, Lalb_Chr03g0035041, Lalb_Chr03g0035051, Lalb_Chr03g0035061, Lalb_Chr03g0035741, Lalb_Chr03g0040191,
Lalb_Chr03g0040211, Lalb_Chr03g0040231, Lalb_Chr03g0041591, Lalb_Chr03g0043571, Lalb_Chr04g0252001, Lalb_Chr04g0252011, Lalb_Chr04g0253111, Lalb_Chr04g0258451, Lalb_Chr04g0263701, Lalb_Chr05g0213461, Lalb_Chr05g0213861, Lalb_Chr05g0215721, Lalb_Chr05g0222101, Lalb_Chr06g0164421, Lalb_Chr06g0165431, Lalb_Chr06g0174971, Lalb_Chr07g0177451, Lalb_Chr07g0180141, Lalb_Chr07g0180321, Lalb_Chr07g0180331, Lalb_Chr07g0180341, Lalb_Chr07g0180351, Lalb_Chr07g0184441, Lalb_Chr07g0186341, Lalb_Chr07g0186921,
Lalb_Chr07g0186931, Lalb_Chr07g0186941, Lalb_Chr07g0187821, Lalb_Chr07g0194861, Lalb_Chr07g0194881, Lalb_Chr07g0195611, Lalb_Chr08g0230521, Lalb_Chr08g0230531, Lalb_Chr08g0236381, Lalb_Chr08g0238021, Lalb_Chr09g0325261, Lalb_Chr09g0325451, Lalb_Chr09g0325951, Lalb_Chr09g0326411, Lalb_Chr09g0328441, Lalb_Chr09g0331351, Lalb_Chr09g0333931, Lalb_Chr09g0333941, Lalb_Chr09g0333951, Lalb_Chr09g0333961, Lalb_Chr10g0091071, Lalb_Chr10g0093031, Lalb_Chr10g0095641, Lalb_Chr10g0100371, Lalb_Chr10g0101601,
Lalb_Chr11g0073481, Lalb_Chr12g0199271, Lalb_Chr12g0199291, Lalb_Chr12g0205831, Lalb_Chr12g0209361, Lalb_Chr13g0290361, Lalb_Chr13g0290531, Lalb_Chr13g0299761, Lalb_Chr13g0300331, Lalb_Chr13g0300471, Lalb_Chr14g0364161, Lalb_Chr14g0364171, Lalb_Chr14g0371711, Lalb_Chr14g0372261, Lalb_Chr14g0374241, Lalb_Chr14g0374251, Lalb_Chr14g0375571, Lalb_Chr15g0076221, Lalb_Chr15g0079761, Lalb_Chr15g0079891, Lalb_Chr15g0083201, Lalb_Chr15g0084421, Lalb_Chr16g0376361, Lalb_Chr16g0377941, Lalb_Chr16g0378641,
Lalb_Chr16g0382481, Lalb_Chr16g0383581, Lalb_Chr16g0385221, Lalb_Chr16g0392421, Lalb_Chr16g0392441, Lalb_Chr17g0337011, Lalb_Chr17g0342451, Lalb_Chr17g0344221, Lalb_Chr17g0345051, Lalb_Chr17g0345361, Lalb_Chr17g0347471, Lalb_Chr18g0046721, Lalb_Chr18g0046751, Lalb_Chr18g0049271, Lalb_Chr18g0051361, Lalb_Chr18g0052871, Lalb_Chr18g0059741, Lalb_Chr18g0060521, Lalb_Chr19g0129881, Lalb_Chr19g0130421, Lalb_Chr19g0130431, Lalb_Chr19g0134261, Lalb_Chr19g0134851, Lalb_Chr19g0138071, Lalb_Chr20g0109471,
Lalb_Chr20g0114711, Lalb_Chr20g0121451, Lalb_Chr20g0122981, Lalb_Chr20g0123141, Lalb_Chr20g0123151, Lalb_Chr21g0308741, Lalb_Chr21g0316541, Lalb_Chr21g0318591, Lalb_Chr22g0357001, Lalb_Chr23g0272591, Lalb_Chr23g0276601, Lalb_Chr24g0393581, Lalb_Chr24g0394881, Lalb_Chr24g0397501, Lalb_Chr25g0288831, Lalb_Chr25g0288841

MapMan bin: Enzyme classification > EC_2 transferases > EC_2.4 glycosyltransferase
Identifier: 50.2.4
Parent bin: Enzyme classification > EC_2 transferases
